Rgs4
Organism: Rattus norvegicus (translated from human by orthology)
Evidence: text mining, prediction, high-throughput screens or automatic expansion of pathway diagrams; not curated as such by hand
Identifier: P49799
Protein name: Regulator of G protein signaling 4

Text-mined or predicted regulation:
Pitx2 (Pituitary homeobox 2) induces transcription of Rgs4 [ExTRI; PMID 19945517, 20630860]
Bcl6 induces transcription of Rgs4 [ExTRI, GEREDB; PMID 20630860]
Cebpb (CCAAT/enhancer-binding protein beta) induces transcription of Rgs4 [ExTRI; PMID 20630860]
Nfya induces transcription of Rgs4 [ExTRI; PMID 20630860]
Ppard induces transcription of Rgs4 [GEREDB; PMID 18337495]
Transcription factors without a cited paper, each regulates transcription of Rgs4: A0A8I5ZMQ8 [ENCODE-proximal, PAZAR, DoRothEA confidence D]; Gata2 [PAZAR, DoRothEA confidence D]; Rad21 [ENCODE-proximal]